Organism: Mus musculus (translated from human by orthology)
Evidence: text mining, prediction, high-throughput screens or automatic expansion of pathway diagrams; not curated as such by hand

Text-mined or predicted regulation:
1. Transcription factors without a cited paper, each regulates transcription of [this gene product]: Cebpa, E2f1, Egr1, Esr1, Ets1, Fos, Hnf4a, Sox2, Stat1, Tfap2c, Znf263 [PAZAR, DoRothEA confidence D]; Ctcf [HOCOMOCO, JASPAR, PAZAR, DoRothEA confidence C]; E2f4 [ARACNe-GTEx, PAZAR, DoRothEA confidence D]; Irf3, Nr2c2, Srebf2 [ReMap, DoRothEA confidence D]

Target: Pcnx3
Identifier: Q8VI59
Protein name: Pecanex-like protein 3